Organism: Glycine max
Source: MapMan bin assignment (PLAZA 5.0)

Genes assigned to this bin (4):
Glyma.03G156500, LOC100790567, LOC100811127, LOC100812265

MapMan bin: Amino acid metabolism > biosynthesis > aspartate family > aspartate-derived amino acids > methionine > S-methylmethionine cycle > homocysteine S-methyltransferase
Identifier: 4.1.2.2.6.3.1
Parent bin: Amino acid metabolism > biosynthesis > aspartate family > aspartate-derived amino acids > methionine > S-methylmethionine cycle
